Selenocompound metabolism - Zymoseptoria tritici
KEGG pathway ztr00450
Organism: Zymoseptoria tritici (Eukaryotes > Fungi > Ascomycetes > Dothideomycetes)
Genes are placed on KEGG's reference pathway by orthology. The organism may not use every step.
Class: Metabolism > Metabolism of other amino acids

Reactions
- Selenate => Adenylyl selenate. ATP + Selenate <=> Diphosphate + Adenylyl selenate (R04929, EC 2.7.7.4). Catalysed by sulfate adenylyltransferase: MGSUL5 (MYCGRDRAFT_111611).
- Se-Methyl-L-selenocysteine => Methaneselenol. Se-Methyl-L-selenocysteine + H2O <=> Pyruvate + Ammonia + Methaneselenol (R09366, EC 4.4.1.1). Catalysed by cystathionine gamma-lyase: MYCGRDRAFT_32139.
- L-Selenocysteine => L-Selenocystathionine. O-Phosphorylhomoserine + L-Selenocysteine <=> L-Selenocystathionine + Orthophosphate (R04944, EC 2.5.1.48). Catalysed by cystathionine gamma-synthase: MYCGRDRAFT_87913, MYCGRDRAFT_106762.
- L-Selenocystathionine => Selenohomocysteine. L-Selenocystathionine + H2O <=> Selenohomocysteine + Ammonia + Pyruvate (R04941, EC 4.4.1.13). Catalysed by cysteine-S-conjugate beta-lyase: MYCGRDRAFT_109629.
- Selenohomocysteine => L-Selenomethionine. Selenohomocysteine + 5-Methyltetrahydropteroyltri-L-glutamate <=> L-Selenomethionine + Tetrahydropteroyltri-L-glutamate (R09365, EC 2.1.1.14). Catalysed by 5-methyltetrahydropteroyltriglutamate--homocysteine methyltransferase: MYCGRDRAFT_106395.
- L-Selenomethionine => Methaneselenol. L-Selenomethionine + H2O <=> Methaneselenol + Ammonia + 2-Oxobutanoate (R04770, EC 4.4.1.1). Catalysed by cystathionine gamma-lyase: MYCGRDRAFT_32139.
- L-Selenomethionine => Selenomethionyl-tRNA(Met). ATP + L-Selenomethionine + tRNA(Met) <=> AMP + Diphosphate + Selenomethionyl-tRNA(Met) (R04773, EC 6.1.1.10). Catalysed by methionyl-tRNA synthetase: MYCGRDRAFT_77226, MYCGRDRAFT_94266.
- L-Selenocysteine => L-Selenocystathionine. O-Succinyl-L-homoserine + L-Selenocysteine <=> L-Selenocystathionine + Succinate (R04946, EC 2.5.1.48). Catalysed by cystathionine gamma-synthase: MYCGRDRAFT_87913, MYCGRDRAFT_106762.
- Selenite => Hydrogen selenide. Hydrogen selenide + 3 NADP+ + 3 H2O <=> Selenite + 3 NADPH + 5 H+ (R03596, EC 1.8.1.9). Catalysed by thioredoxin reductase (NADPH): MYCGRDRAFT_104491.
- Methylselenic acid => Methaneselenol. 2 NADPH + 2 H+ + Methylselenic acid <=> 2 NADP+ + 2 H2O + Methaneselenol (R09372, EC 1.8.1.9). Catalysed by thioredoxin reductase (NADPH): MYCGRDRAFT_104491.
